A KEGG organism pathway
Organism: Drechmeria coniospora (Eukaryotes > Fungi > Ascomycetes > Sordariomycetes)
Derived from the reference map by orthology, which does not show that the pathway is active here.

Interactions and regulation (reference wiring, genes placed by orthology):
  DCS_06857/DCS_07713 binds DCS_00797/DCS_04192/DCS_08027 and DCS_01351.
  DCS_05180 activates DCS_05950 group (DCS_05950, DCS_08006, DCS_04971, DCS_05694, DCS_00565).
  DCS_06620 binds DCS_04228/DCS_06502/DCS_07402.
  DCS_01736/DCS_02852 binds DCS_02567.
  DCS_07378 binds DCS_02567 and DCS_07724.

Genes:
  DCS_04228 (63716871): (RefSeq) protein transport protein SEC61 alpha subunit [K10956]
  DCS_06502 (63719145): (RefSeq) hypothetical protein [K09481]
  DCS_07402 (63720045): (RefSeq) protein translocation complex subunit SSS1 [K07342]
  DCS_00567 (63713210): (RefSeq) protein translocation protein, Sec62 family protein [K12275]
  DCS_01353 (63713996): (RefSeq) Preprotein translocase subunit [K09540]
  DCS_04719 (63717362): (RefSeq) oligosaccharyltransferase alpha subunit [K12666]
  DCS_04600 (63717243): (RefSeq) oligosaccharyltransferase subunit ribophorin II [K12667]
  DCS_05191 (63717834): (RefSeq) hypothetical protein [K12668]
  DCS_05059 (63717702): (RefSeq) hypothetical protein [K12669]
  DCS_00094 (63712737): (RefSeq) hypothetical protein [K12670]
  DCS_01110 (63713753): (RefSeq) oligosaccharyl transferase STT3 subunit [K07151; EC 2.4.99.18]
  DCS_02776 (63715419): (RefSeq) glucosidase I [K01228; EC 3.2.1.106]
  DCS_07427 (63720070): (RefSeq) Nucleotide exchange factor SIL1 [K14001]
  DCS_07303 (63719946): (RefSeq) heat shock protein 70-like protein [K09486]
  DCS_06979 (63719622): (RefSeq) putative glucose-regulated protein 78 of hsp70 family [K09490; EC 5.6.1.10]
  DCS_01877 (63714520): (RefSeq) DnaJ and TPR domain protein [K09523]
  DCS_06003 (63718646): (RefSeq) hypothetical protein [K14002]
  DCS_02798 (63715441): (RefSeq) glucosidase II alpha subunit [K05546; EC 3.2.1.207]
  DCS_03552 (63716195): (RefSeq) hypothetical protein [K08288]
  DCS_04727 (63717370): (RefSeq) calreticulin [K08054]
  DCS_03975 (63716618): (RefSeq) glycosyl hydrolase [K01230; EC 3.2.1.113]
  DCS_05347 (63717990): (RefSeq) glycoside hydrolase family 47 [K01230; EC 3.2.1.113]
  DCS_06376 (63719019): (RefSeq) glycosyl hydrolase [K01230; EC 3.2.1.113]
  DCS_06703 (63719346): (RefSeq) class I alpha-mannosidase 1A [K01230; EC 3.2.1.113]
  DCS_06838 (63719481): (RefSeq) 1,2-a-D-mannosidase [K01230; EC 3.2.1.113]
  DCS_05619 (63718262): (RefSeq) mannosyl-oligosaccharide 1,2-alpha-mannosidase [K23741; EC 3.2.1.209]
  DCS_01233 (63713876): (RefSeq) Legume-like lectin [K10082]
  DCS_03003 (63715646): (RefSeq) lectin family integral membrane protein [K10080]
  DCS_01351 (63713994): (RefSeq) GTP-binding protein SAR1 [K07953; EC 3.6.5.-]
  DCS_06857 (63719500): (RefSeq) protein transport protein SEC13 [K14004]
  DCS_07713 (63720356): (RefSeq) protein transport protein [K14005]
  DCS_00797 (63713440): (RefSeq) hypothetical protein [K14006]
  DCS_04192 (63716835): (RefSeq) Sec23/Sec24 family protein [K14007]
  DCS_08027 (63720670): (RefSeq) Protein transport protein SEC24 [K14007]
  DCS_03723 (63716366): (RefSeq) glycosyltransferase family 24 protein [K11718; EC 2.4.1.-]
  DCS_05950 (63718593): (RefSeq) hypothetical protein [K09580; EC 5.3.4.1]
  DCS_08006 (63720649): (RefSeq) protein disulfide isomerase [K09580; EC 5.3.4.1]
  DCS_04971 (63717614): (RefSeq) PDI protein A prpA [K09584; EC 5.3.4.1]
  DCS_05694 (63718337): (RefSeq) putative protein disulfide-isomerase precursor [K09584; EC 5.3.4.1]
  DCS_00565 (63713208): (RefSeq) Thioredoxin-like fold protein [K13996; EC 5.3.4.1]
  DCS_05180 (63717823): (RefSeq) Endoplasmic oxidoreductin-1 [K10976; EC 1.8.4.-]
  DCS_05504 (63718147): (RefSeq) Protein OS-9 like protein [K10088]
  DCS_06620 (63719263): (RefSeq) B-cell receptor-associated 31-like protein [K14009]
  DCS_05723 (63718366): (RefSeq) hypothetical protein [K13989]
  DCS_08012 (63720655): (RefSeq) hypothetical protein [K13989]
  DCS_01736 (63714379): (RefSeq) UBA/TS-N domain containing protein [K24348]
  DCS_02852 (63715495): (RefSeq) UBX domain-containing protein [K14012]
  DCS_02567 (63715210): (RefSeq) putative transitional endoplasmic reticulum ATPase [K13525]
  DCS_07378 (63720021): (RefSeq) NPL4 family protein [K14015]
  DCS_07724 (63720367): (RefSeq) Ubiquitin fusion degradation protein 1 [K14016]
  DCS_02417 (63715060): (RefSeq) heat shock protein 70-2 [K03283]
  DCS_06600 (63719243): (RefSeq) hsp70 family protein [K03283]
  DCS_03669 (63716312): (RefSeq) DnaJ domain containing protein [K09503]
  DCS_05243 (63717886): (RefSeq) DnaJ domain-containing protein [K09503]
  DCS_08214 (63720857): (RefSeq) hlj1 protein [K09518]
  DCS_04096 (63716739): (RefSeq) hypothetical protein [K04079]
  DCS_05684 (63718327): (RefSeq) hypothetical protein [K09562]
  DCS_05561 (63718204): (RefSeq) hypothetical protein [K13993]
  DCS_05838 (63718481): (RefSeq) phospholipase A-2-activating protein [K14018]
  DCS_04781 (63717424): (RefSeq) UV excision repair protein [K10839]
  DCS_03753 (63716396): (RefSeq) hypothetical protein [K04523]
  DCS_04570 (63717213): (RefSeq) PNGase family [K01456; EC 3.5.1.52]
  DCS_08096 (63720739): (RefSeq) ubiquitin fusion degradation protein 2 [K10597; EC 2.3.2.27]
  DCS_00341 (63712984): (RefSeq) eukaryotic translation initiation factor 2 alpha subunit [K03237]
  DCS_02834 (63715477): (RefSeq) hypothetical protein [K08852; EC 2.7.11.1, 3.1.26.-]
  DCS_03348 (63715991): (RefSeq) hypothetical protein [K10661; EC 2.3.2.27]
  DCS_05539 (63718182): (RefSeq) putative ubiquitin-conjugating enzyme protein [K10578; EC 2.3.2.23]
  DCS_07774 (63720417): (RefSeq) ubiquitin-conjugating enzyme [K04554; EC 2.3.2.23]
  DCS_00643 (63713286): (RefSeq) ubiquitin-conjugating enzyme E2 [K10575; EC 2.3.2.23]
  DCS_02811 (63715454): (RefSeq) hypothetical protein [K04555; EC 2.3.2.23]
  DCS_00434 (63713077): (RefSeq) AMFR protein [K14022]
  DCS_00769 (63713412): (RefSeq) hypothetical protein [K10601; EC 2.3.2.27]
  DCS_06609 (63719252): (RefSeq) ubiquitin-protein ligase [K14026]
  DCS_00275 (63712918): (RefSeq) U-box domain-containing protein [K09561; EC 2.3.2.27]
  DCS_06686 (63719329): (RefSeq) ubiquitin-conjugating enzyme [K06689; EC 2.3.2.23]
  DCS_00651 (63713294): (RefSeq) cullin-1 [K03347]
  DCS_04865 (63717508): (RefSeq) SKP1 component [K03094]

Name of this pathway: Protein processing in endoplasmic reticulum - Drechmeria coniospora
KEGG pathway dcon04141
Class: Genetic Information Processing > Folding, sorting and degradation

The endoplasmic reticulum (ER) is a subcellular organelle where proteins are folded with the help of lumenal chaperones. Newly synthesized peptides enter the ER via the sec61 pore and are glycosylated. Correctly folded proteins are packaged into transport vesicles that shuttle them to the Golgi complex. Misfolded proteins are retained within the ER lumen in complex with molecular chaperones. Proteins that are terminally misfolded bind to BiP and are directed toward degradation through the proteasome in a process called ER-associated degradation (ERAD). Accumulation of misfolded proteins in the ER causes ER stress and activates a signaling pathway called the unfolded protein response (UPR). In certain severe situations, however, the protective mechanisms activated by the UPR are not sufficient to restore normal ER function and cells die by apoptosis.
